# Choline metabolism in cancer - Mandrillus leucophaeus (drill)
KEGG pathway mleu05231
Organism: Mandrillus leucophaeus (drill) (Eukaryotes > Animals > Mammals > Primates)
Projected from a reference pathway through KEGG orthologs, so not all of it need apply to this organism.
Class: Human Diseases > Cancer: overview

Interactions and regulation (reference wiring, genes placed by orthology)
  EGF group (EGF, PDGFA, PDGFB, PDGFC, PDGFD) activates EGFR/PDGFRA/PDGFRB.
  EGFR/PDGFRA/PDGFRB activates GRB2 and PIK3CA group (PIK3CA, PIK3CD, PIK3CB, PIK3R3, PIK3R1, PIK3R2).
  GRB2 activates SOS1/SOS2.
  SOS1/SOS2 activates HRAS/KRAS/NRAS.
  HRAS/KRAS/NRAS activates RAF1 and RALGDS group (RALGDS, RGL4, 105530438 [RALGDS], 105533469 [RALGDS], 105537592 [RALGDS], 105552366 [RALGDS]).
  HRAS/KRAS/NRAS indirectly activates PLD2/PLD1 and PLCG1.
  RAF1 indirectly activates PLD2/PLD1 and CHKB/CHKA.
  RAF1 activates MAP2K1/MAP2K2 by phosphorylation.
  MAP2K1/MAP2K2 activates MAPK3/MAPK1 by phosphorylation.
  MAPK3/MAPK1 inhibits PCYT1A/PCYT1B by phosphorylation.
  MAPK3/MAPK1 induces expression of PLA2G4C group (PLA2G4C, PLA2G4F, PLA2G4D, PLA2G4E, PLA2G4B, PLA2G4A).
  RALGDS group activates MAPK9/MAPK8/MAPK10.
  RALGDS group indirectly activates PLD2/PLD1 and CHKB/CHKA.
  MAPK9/MAPK8/MAPK10 inhibits PCYT1A/PCYT1B by phosphorylation.
  MAPK9/MAPK8/MAPK10 induces expression of PLA2G4C group.
  PIK3CA group activates Phosphatidylinositol-3,4,5-trisphosphate.
  PIK3CA group indirectly activates CHKB/CHKA and PLD2/PLD1.
  Phosphatidylinositol-3,4,5-trisphosphate activates PDPK1.
  PDPK1 activates AKT3/AKT1/AKT2.
  AKT3/AKT1/AKT2 inhibits TSC1/TSC2 by phosphorylation.
  RHEB activates MTOR.
  MTOR activates RPS6KB1/RPS6KB2 by phosphorylation.
  SP1 indirectly activates SLC5A7 group (SLC5A7, SLC44A1, SLC44A5, SLC44A2, SLC44A4, SLC44A3, SLC22A1, SLC22A2, SLC22A3, 105531355 [SLC22A4_5_21]).
  HIF1A indirectly activates CHKB/CHKA.
  Phosphatidate activates RAF1, MTOR, PIP5K1C/PIP5K1B/PIP5K1A and RAC1 group (RAC1, RAC2, RAC3, 105546567 [RAC1]).
  RAC1 group indirectly activates WASF1/WASF2/WASF3.
  PIP5K1C/PIP5K1B/PIP5K1A indirectly activates WAS.
  JUN/FOS indirectly activates CHKB/CHKA.
  SP1 indirectly activates PLD2/PLD1.
  SP1 indirectly activates PCYT1A/PCYT1B.
  Diacylglycerol activates PRKCA/PRKCB/PRKCG.

Genes
  PIP5K1C (105530091): phosphatidylinositol 4-phosphate 5-kinase type-1 gamma [K00889; EC 2.7.1.68]
  PIP5K1B (105532065): phosphatidylinositol 4-phosphate 5-kinase type-1 beta isoform X1 [K00889; EC 2.7.1.68]
  PIP5K1A (105534790): phosphatidylinositol 4-phosphate 5-kinase type-1 alpha [K00889; EC 2.7.1.68]
  DGKA (105531945): diacylglycerol kinase (ATP) [K00901; EC 2.7.1.107]
  DGKQ (105532698): diacylglycerol kinase (ATP) [K00901; EC 2.7.1.107]
  DGKH (105535520): diacylglycerol kinase (ATP) [K00901; EC 2.7.1.107]
  DGKE (105539110): diacylglycerol kinase (ATP) [K00901; EC 2.7.1.107]
  DGKD (105539811): diacylglycerol kinase (ATP) [K00901; EC 2.7.1.107]
  DGKG (105541048): diacylglycerol kinase (ATP) [K00901; EC 2.7.1.107]
  DGKB (105542423): diacylglycerol kinase (ATP) [K00901; EC 2.7.1.107]
  DGKK (105547682): diacylglycerol kinase (ATP) [K00901; EC 2.7.1.107]
  DGKI (105550537): diacylglycerol kinase (ATP) [K00901; EC 2.7.1.107]
  DGKZ (105554798): diacylglycerol kinase (ATP) [K00901; EC 2.7.1.107]
  PIK3CA (105539923): phosphatidylinositol 4,5-bisphosphate 3-kinase catalytic subunit alpha isoform [K00922; EC 2.7.1.153]
  PIK3CD (105549588): phosphatidylinositol 4,5-bisphosphate 3-kinase catalytic subunit delta isoform [K00922; EC 2.7.1.153]
  PIK3CB (105552763): phosphatidylinositol 4,5-bisphosphate 3-kinase catalytic subunit beta isoform [K00922; EC 2.7.1.153]
  PCYT1A (105538767): choline-phosphate cytidylyltransferase A [K00968; EC 2.7.7.15]
  PCYT1B (105545188): choline-phosphate cytidylyltransferase B isoform X1 [K00968; EC 2.7.7.15]
  CHPT1 (105534469): cholinephosphotransferase 1 [K00994; EC 2.7.8.2]
  PLPP3 (105534909): lipid phosphate phosphohydrolase 3 [K01080; EC 3.1.3.4, 3.1.3.113, 3.1.3.114, 3.1.3.115]
  PLPP2 (105548827): lipid phosphate phosphohydrolase 2 [K01080; EC 3.1.3.4, 3.1.3.113, 3.1.3.114, 3.1.3.115]
  PLPP1 (105551500): lipid phosphate phosphohydrolase 1 [K01080; EC 3.1.3.4, 3.1.3.113, 3.1.3.114, 3.1.3.115]
  PLD2 (105539968): phospholipase D2 isoform X1 [K01115; EC 3.1.4.4]
  PLD1 (105552590): phospholipase D1 [K01115; EC 3.1.4.4]
  PLCG1 (105535768): 1-phosphatidylinositol 4,5-bisphosphate phosphodiesterase gamma-1 isoform X1 [K01116; EC 3.1.4.11]
  PIK3R3 (105531763): phosphatidylinositol 3-kinase regulatory subunit gamma isoform X1 [K02649]
  PIK3R1 (105543389): phosphatidylinositol 3-kinase regulatory subunit alpha isoform X1 [K02649]
  PIK3R2 (105547376): phosphatidylinositol 3-kinase regulatory subunit beta [K02649]
  PRKCA (105548239): protein kinase C alpha type [K02677; EC 2.7.11.13]
  HRAS (105549333): GTPase HRas isoform X1 [K02833]
  SOS1 (105551898): son of sevenless homolog 1 [K03099]
  SOS2 (105553627): son of sevenless homolog 2 [K03099]
  EGF (105532399): pro-epidermal growth factor isoform X1 [K04357]
  PDGFA (105537884): platelet-derived growth factor subunit A [K04359]
  EGFR (105529594): epidermal growth factor receptor [K04361; EC 2.7.10.1]
  PDGFRA (105529382): platelet-derived growth factor receptor alpha isoform X1 [K04363; EC 2.7.10.1]
  GRB2 (105538707): growth factor receptor-bound protein 2 isoform X1 [K04364]
  RAF1 (105542175): RAF proto-oncogene serine/threonine-protein kinase isoform X1 [K04366; EC 2.7.11.1]
  MAP2K1 (105530797): dual specificity mitogen-activated protein kinase kinase 1 [K04368; EC 2.7.12.2]
  MAP2K2 (105530027): dual specificity mitogen-activated protein kinase kinase 2 [K04369; EC 2.7.12.2]
  MAPK3 (105541405): mitogen-activated protein kinase 3 isoform X1 [K04371; EC 2.7.11.24]
  MAPK1 (105544764): mitogen-activated protein kinase 1 [K04371; EC 2.7.11.24]
  FOS (105540805): proto-oncogene c-Fos isoform X1 [K04379]
  105546567: ras-related protein Rac1-like [K04392]
  RAC1 (105551438): ras-related C3 botulinum toxin substrate 1 [K04392]
  MAPK9 (105537274): mitogen-activated protein kinase 9 isoform X1 [K04440; EC 2.7.11.24]
  MAPK8 (105547365): mitogen-activated protein kinase 8 [K04440; EC 2.7.11.24]
  MAPK10 (105554734): mitogen-activated protein kinase 10 isoform X1 [K04440; EC 2.7.11.24]
  JUN (105534921): transcription factor AP-1 [K04448]
  AKT3 (105540494): RAC-gamma serine/threonine-protein kinase isoform X1 [K04456; EC 2.7.11.1]
  AKT1 (105541755): RAC-alpha serine/threonine-protein kinase [K04456; EC 2.7.11.1]
  AKT2 (105542359): RAC-beta serine/threonine-protein kinase [K04456; EC 2.7.11.1]
  SP1 (105554908): transcription factor Sp1 [K04684]
  RPS6KB1 (105539063): ribosomal protein S6 kinase beta-1 isoform X1 [K04688; EC 2.7.11.1]
  RPS6KB2 (105544470): ribosomal protein S6 kinase beta-2 [K04688; EC 2.7.11.1]
  PDGFRB (105543434): platelet-derived growth factor receptor beta isoform X1 [K05089; EC 2.7.10.1]
  PDGFC (105532330): platelet-derived growth factor C [K05450]
  PDGFD (105542755): platelet-derived growth factor D [K05450]
  WAS (105547725): Wiskott-Aldrich syndrome protein [K05747]
  WASF2 (105540924): WAS protein family, member 2 [K05748]
  WASF1 (105532460): WAS protein family, member 1 [K05753]
  WASF3 (105553798): WAS protein family, member 3 [K06083]
  105550568: lysophospholipase I [K06128; EC 3.1.1.5]
  LYPLA1 (105552432): lysophospholipase I [K06128; EC 3.1.1.5]
  PDPK1 (105541556): LOW QUALITY PROTEIN: 3-phosphoinositide-dependent protein kinase 1 [K06276; EC 2.7.11.1]
  SLC44A1 (105529256): choline transporter-like protein 1 [K06515]
  MTOR (105551388): serine/threonine-protein kinase mTOR [K07203; EC 2.7.11.1]
  TSC1 (105542939): hamartin isoform X1 [K07206]
  TSC2 (105529748): tuberin isoform X1 [K07207]
  RHEB (105542689): GTP-binding protein Rheb isoform X1 [K07208]
  KRAS (105550009): GTPase KRas [K07827]
  NRAS (105554356): GTPase NRas isoform X1 [K07828]
  RAC2 (105538902): ras-related C3 botulinum toxin substrate 2 isoform X1 [K07860]
  RAC3 (105531520): ras-related C3 botulinum toxin substrate 3 [K07861]
  SLC22A1 (105536530): MFS transporter, OCT family, solute carrier family 22 (organic cation transporter), member 1 [K08198]
  SLC22A2 (105536529): MFS transporter, OCT family, solute carrier family 22 (organic cation transporter), member 2 [K08199]
  SLC22A3 (105536570): MFS transporter, OCT family, solute carrier family 22 (organic cation transporter), member 3 [K08200]
  105531355: MFS transporter, OCT family, solute carrier family 22 (organic cation transporter), member 4/5/21 [K08202]
  HIF1A (105538454): hypoxia-inducible factor 1 alpha [K08268]
  105530438: ral-GDS-related protein-like [K08732]
  105533469: LOW QUALITY PROTEIN: ral-GDS-related protein-like [K08732]
  105537592: ral-GDS-related protein-like [K08732]
  RALGDS (105542946): ral guanine nucleotide dissociation stimulator isoform X1 [K08732]
  RGL4 (105546073): ral-GDS-related protein [K08732]
  105552366: LOW QUALITY PROTEIN: ral-GDS-related protein-like [K08732]
  CHKB (105543592): choline/ethanolamine kinase [K14156; EC 2.7.1.32, 2.7.1.82]
  CHKA (105544520): choline/ethanolamine kinase [K14156; EC 2.7.1.32, 2.7.1.82]
  SLC5A7 (105542952): solute carrier family 5 (high affinity choline transporter), member 7 [K14387]
  SLC44A3 (105547787): solute carrier family 44 (choline transporter-like protein), member 3 [K15282]
  SLC44A5 (105538084): choline transporter-like protein 5 isoform X1 [K15377]
  SLC44A2 (105549880): choline transporter-like protein 2 [K15377]
  SLC44A4 (105554191): choline transporter-like protein 4 [K15377]
  PLA2G4C (105532066): cytosolic phospholipase A2 gamma [K16342; EC 3.1.1.4]
  PLA2G4F (105546148): cytosolic phospholipase A2 zeta isoform X1 [K16342; EC 3.1.1.4]
  PLA2G4D (105546149): cytosolic phospholipase A2 delta isoform X1 [K16342; EC 3.1.1.4]
  PLA2G4E (105546150): cytosolic phospholipase A2 epsilon [K16342; EC 3.1.1.4]
  PLA2G4B (105546154): cytosolic phospholipase A2 beta [K16342; EC 3.1.1.4]
  PLA2G4A (105553185): cytosolic phospholipase A2 isoform X1 [K16342; EC 3.1.1.4]
  PDGFB (105538858): platelet-derived growth factor subunit B [K17386]
  GPCPD1 (105536116): glycerophosphocholine phosphodiesterase GPCPD1 [K18695; EC 3.1.4.2]
  PRKCB (105545146): protein kinase C beta type [K19662; EC 2.7.11.13]
  PRKCG (105539692): protein kinase C gamma type [K19663; EC 2.7.11.13]
